Aromatic amino acid biosynthesis in Naasia aerilata NBRC 108725

Genome GCF_030296595.1 (Actinomycetota); 12 of 23 orthologous groups present.

- AroG2, 3-deoxy-D-arabino-heptulosonate 7-phosphate (DAHP) synthase (COG3200; EC 2.5.1.54): QUE51_RS15745 (WP_286277288.1, 458 aa)
- AroQ, 3-dehydroquinate dehydratase (COG0757; EC 4.2.1.10): QUE51_RS13815 (WP_286276947.1, 149 aa)
- AroE, Shikimate 5-dehydrogenase (COG0169; EC 1.1.1.25): QUE51_RS13795 (WP_286276945.1, 267 aa)
- AroK, Shikimate kinase (COG0703; EC 2.7.1.71): QUE51_RS13805 (WP_286276946.1, 173 aa)
- AroA, 5-enolpyruvylshikimate-3-phosphate synthase (COG0128; EC 2.5.1.19): QUE51_RS01030 (WP_286277772.1, 470 aa)
- PheA, Chorismate mutase (COG1605; EC 5.4.99.5): QUE51_RS05690 (WP_286278636.1, 110 aa)
- PheA2, Prephenate dehydratase (COG0077; EC 4.2.1.51): QUE51_RS06645 (WP_286278778.1, 317 aa)
- TyrA, Prephenate dehydrogenase (COG0287; EC 1.3.1.12): QUE51_RS16390 (WP_286277413.1, 359 aa)
- TrpE, Anthranilate/para-aminobenzoate synthases component I (COG0147): QUE51_RS12150 (WP_286276643.1, 319 aa)
- PabA, Anthranilate/para-aminobenzoate synthase component II (glutamine amidotransferase) (COG0512): QUE51_RS06315 (WP_286278733.1, 214 aa)
- TrpC, Indole-3-glycerol phosphate synthase (COG0134; EC 4.1.1.48): QUE51_RS13960 (WP_286279401.1, 256 aa)
- TrpB, Tryptophan synthase beta chain (COG0133; EC 4.2.1.20): QUE51_RS13965 (WP_286276972.1, 412 aa)
Not found in this genome: AroGA (COG2876), AroG1 (COG0722), AroB (COG0337), AroD (COG0710), AroK2 (COG1685), AroC (COG0082), AroH (COG4401), TrpD (COG0547), TrpF (COG0135), TrpA (COG0159), TrpB2 (COG1350)
